Gluconeogenesis in Fusobacterium animalis 11_3_2

Class: Carbohydrate biosynthesis. Proteins placed by automatic annotation (unreviewed entries).

Member: fructose-bisphosphatase (EC 3.1.3.11). Genes: fbp (HMPREF0401_00728, F7KYQ7)
  beta-D-fructose 1,6-bisphosphate + H2O = beta-D-fructose 6-phosphate + phosphate [RHEA:11064]
Member: glucose-6-phosphate isomerase (EC 5.3.1.9). Genes: pgi (HMPREF0401_02490, F7L3R7)
  alpha-D-glucose 6-phosphate = beta-D-fructose 6-phosphate [RHEA:11816]
Member: triose-phosphate isomerase (EC 5.3.1.1). Genes: tpiA (HMPREF0401_01873, F7L200)
  D-glyceraldehyde 3-phosphate = dihydroxyacetone phosphate [RHEA:18585]
Member: phosphoenolpyruvate carboxykinase (ATP) (EC 4.1.1.49). Genes: pckA (HMPREF0401_00326, F7KXK5)
  oxaloacetate + ATP = phosphoenolpyruvate + ADP + CO2 [RHEA:18617]
